Sphingolipid metabolism - Akkermansia muciniphila
KEGG pathway amu00600
Organism: Akkermansia muciniphila (Prokaryotes > Bacteria > Verrucomicrobiota > Akkermansia)
Derived from the reference map by orthology, which does not show that the pathway is active here.
Class: Metabolism > Lipid metabolism

Reactions
- Digalactosylceramide => Galactosylceramide. Digalactosylceramide + H2O <=> Galactosylceramide + D-Galactose (R04019, EC 3.2.1.22). Catalysed by alpha-galactosidase: Amuc_0855, Amuc_1187.
- Lactosylceramide => Glucosylceramide. Lactosylceramide + H2O <=> Glucosylceramide + D-Galactose (R03355, EC 3.2.1.23). Catalysed by beta-galactosidase: Amuc_0290, Amuc_0539, Amuc_0824, Amuc_1666.
- Gangliotriaosylceramide-II3 sulfate => Lactosylceramide sulfate. Gangliotriaosylceramide-II3 sulfate + H2O <=> Lactosylceramide sulfate + N-Acetyl-D-galactosamine (R12963, EC 3.2.1.52). Catalysed by hexosaminidase: Amuc_0369, Amuc_0868, Amuc_1032, Amuc_1669, Amuc_2018, Amuc_2019, Amuc_2136.
- GM4 => Galactosylceramide. Galactosylceramide + N-Acetylneuraminate <=> GM4 + H2O (R04018, EC 3.2.1.18). Catalysed by sialidase-1: Amuc_0625, Amuc_1835.
- Globoside => alpha-D-Galactosyl-(1->4)-beta-D-galactosyl-(1->4)-beta-D-glucosyl-(1<->1)-ceramide. alpha-D-Galactosyl-(1->4)-beta-D-galactosyl-(1->4)-beta-D-glucosyl-(1<->1)-ceramide + N-Acetyl-D-galactosamine <=> Globoside + H2O (R04184, EC 3.2.1.52). Catalysed by hexosaminidase: Amuc_0369, Amuc_0868, Amuc_1032, Amuc_1669, Amuc_2018, Amuc_2019, Amuc_2136.
- alpha-D-Galactosyl-(1->4)-beta-D-galactosyl-(1->4)-beta-D-glucosyl-(1<->1)-ceramide => Lactosylceramide. alpha-D-Galactosyl-(1->4)-beta-D-galactosyl-(1->4)-beta-D-glucosyl-(1<->1)-ceramide + H2O <=> D-Galactose + Lactosylceramide (R03618, EC 3.2.1.22). Catalysed by alpha-galactosidase: Amuc_0855, Amuc_1187.
- N-Acetyl-D-galactosaminyl-(N-acetylneuraminyl)-D-galactosyl-D-glucosylceramide => GM3. N-Acetyl-D-galactosaminyl-(N-acetylneuraminyl)-D-galactosyl-D-glucosylceramide + H2O <=> GM3 + N-Acetyl-D-galactosamine (R04586, EC 3.2.1.52). Catalysed by hexosaminidase: Amuc_0369, Amuc_0868, Amuc_1032, Amuc_1669, Amuc_2018, Amuc_2019, Amuc_2136.
- GM3 => Lactosylceramide. Lactosylceramide + N-Acetylneuraminate <=> GM3 + H2O (R03491, EC 3.2.1.18). Catalysed by sialidase-1: Amuc_0625, Amuc_1835.
- GA2 => Lactosylceramide. GA2 + H2O <=> Lactosylceramide + N-Acetyl-D-galactosamine (R03492, EC 3.2.1.52). Catalysed by hexosaminidase: Amuc_0369, Amuc_0868, Amuc_1032, Amuc_1669, Amuc_2018, Amuc_2019, Amuc_2136.
